Organism: Amycolatopsis umgeniensis. Proteins placed by automatic annotation (unreviewed entries).

Sub-pathway: 2-hydroxy-3-oxobutyl phosphate from D-ribulose 5-phosphate
Step 1 of 1: 3,4-dihydroxy-2-butanone-4-phosphate synthase (EC 4.1.99.12); GTP cyclohydrolase II (EC 3.5.4.25). Genes: ribBA (HDA45_007173, A0A841BAQ4)
  D-ribulose 5-phosphate = (2S)-2-hydroxy-3-oxobutyl phosphate + formate + H(+) [RHEA:18457]
  GTP + 4 H2O = 2,5-diamino-6-hydroxy-4-(5-phosphoribosylamino)-pyrimidine + formate + 2 phosphate + 3 H(+) [RHEA:23704]

Sub-pathway: 5-amino-6-(D-ribitylamino)uracil from GTP
Step 1 of 4: GTP cyclohydrolase II (EC 3.5.4.25). Genes: ribA (HDA45_005534, A0A841B812)
  GTP + 4 H2O = 2,5-diamino-6-hydroxy-4-(5-phosphoribosylamino)-pyrimidine + formate + 2 phosphate + 3 H(+) [RHEA:23704]
Step 2 of 4: diaminohydroxyphosphoribosylaminopyrimidine deaminase (EC 3.5.4.26); 5-amino-6-(5-phosphoribosylamino)uracil reductase (EC 1.1.1.193). Genes: HDA45_005913 (A0A841B6X6)
  2,5-diamino-6-hydroxy-4-(5-phosphoribosylamino)-pyrimidine + H2O + H(+) = 5-amino-6-(5-phospho-D-ribosylamino)uracil + NH4(+) [RHEA:21868]
  5-amino-6-(5-phospho-D-ribitylamino)uracil + NADP(+) = 5-amino-6-(5-phospho-D-ribosylamino)uracil + NADPH + H(+) [RHEA:17845]

Sub-pathway: riboflavin from 2-hydroxy-3-oxobutyl phosphate and 5-amino-6-(D-ribitylamino)uracil
Step 1 of 2: 6,7-dimethyl-8-ribityllumazine synthase (EC 2.5.1.78). Genes: ribH (HDA45_007174, A0A841BCP2)
  (2S)-2-hydroxy-3-oxobutyl phosphate + 5-amino-6-(D-ribitylamino)uracil = 6,7-dimethyl-8-(1-D-ribityl)lumazine + phosphate + 2 H2O + H(+) [RHEA:26152]

Pathway: riboflavin biosynthesis (cofactor biosynthesis) in Amycolatopsis umgeniensis.
